Iron-sulfur cluster biosynthesis in Cristinia sonorae

Class: Cofactor biosynthesis. Proteins placed by automatic annotation (unreviewed entries).

Other members. Genes: BXZ70DRAFT_919036 (A0A8K0UXW4)
